Organism: Sphingomicrobium lutaoense. Proteins placed by automatic annotation (unreviewed entries).

Member: apolipoprotein N-acyltransferase (EC 2.3.1.269). Genes: lnt (FHS50_000255, A0A839Z0M6)
  N-terminal S-1,2-diacyl-sn-glyceryl-L-cysteinyl-[lipoprotein] + a glycerophospholipid = N-acyl-S-1,2-diacyl-sn-glyceryl-L-cysteinyl-[lipoprotein] + a 2-acyl-sn-glycero-3-phospholipid + H(+) [RHEA:48228]

Pathway: lipoprotein biosynthesis (N-acyl transfer) (protein modification) in Sphingomicrobium lutaoense.
